L-tryptophan degradation via kynurenine pathway in Sphingomonas psychrotolerans

Class: Amino-acid degradation. Proteins placed by automatic annotation (unreviewed entries).

Sub-pathway: L-kynurenine from L-tryptophan
Step 1 of 2: tryptophan 2,3-dioxygenase (EC 1.13.11.11). Genes: kynA (CVN68_19475, A0A2K8MMK1)
  L-tryptophan + O2 = N-formyl-L-kynurenine [RHEA:24536]
